A KEGG organism pathway
Organism: Streptomyces explomaris (Prokaryotes > Bacteria > Actinomycetota > Streptomyces)
Projected from a reference pathway through KEGG orthologs, so not all of it need apply to this organism.
Only part of this genome's gene assignments is listed here.

## Reactions
* Acetyl-[acyl-carrier protein] + Malonyl-[acyl-carrier protein] => Acetoacetyl-[acp]. Acetyl-[acyl-carrier protein] + Malonyl-[acyl-carrier protein] <=> Acetoacetyl-[acp] + CO2 + Acyl-carrier protein (R04355, EC 2.3.1.179). Catalysed by 3-oxoacyl-[acyl-carrier-protein] synthase II: fabF (SLV14_005512).
* Acetoacetyl-[acp] <=> (3R)-3-Hydroxybutanoyl-[acyl-carrier protein]. (3R)-3-Hydroxybutanoyl-[acyl-carrier protein] + NADP+ <=> Acetoacetyl-[acp] + NADPH + H+ (R04533, EC 1.1.1.100). Catalysed by 3-oxoacyl-[acyl-carrier protein] reductase: SLV14_000655, fabG (SLV14_006095).
* But-2-enoyl-[acyl-carrier protein] <=> Butyryl-[acp]. Butyryl-[acp] + NAD+ <=> But-2-enoyl-[acyl-carrier protein] + NADH + H+ (R04429, EC 1.3.1.9). Catalysed by enoyl-[acyl-carrier protein] reductase / trans-2-enoyl-CoA reductase (NAD+): fabV (SLV14_007575).
* Butyryl-[acp] + Malonyl-[acyl-carrier protein] => 3-Oxohexanoyl-[acp]. Butyryl-[acp] + Malonyl-[acyl-carrier protein] <=> 3-Oxohexanoyl-[acp] + CO2 + Acyl-carrier protein (R04952, EC 2.3.1.179). Catalysed by 3-oxoacyl-[acyl-carrier-protein] synthase II: fabF.
* 3-Oxohexanoyl-[acp] <=> (3R)-3-Hydroxyhexanoyl-[acyl-carrier protein]. (3R)-3-Hydroxyhexanoyl-[acyl-carrier protein] + NADP+ <=> 3-Oxohexanoyl-[acp] + NADPH + H+ (R04953, EC 1.1.1.100). Catalysed by 3-oxoacyl-[acyl-carrier protein] reductase: SLV14_000655, fabG.
* trans-Hex-2-enoyl-[acp] <=> Hexanoyl-[acp]. Hexanoyl-[acp] + NAD+ <=> trans-Hex-2-enoyl-[acp] + NADH + H+ (R04955, EC 1.3.1.9). Catalysed by enoyl-[acyl-carrier protein] reductase / trans-2-enoyl-CoA reductase (NAD+): fabV.
* Hexanoyl-[acp] + Malonyl-[acyl-carrier protein] => 3-Oxooctanoyl-[acp]. Hexanoyl-[acp] + Malonyl-[acyl-carrier protein] <=> 3-Oxooctanoyl-[acp] + CO2 + Acyl-carrier protein (R04957, EC 2.3.1.179). Catalysed by 3-oxoacyl-[acyl-carrier-protein] synthase II: fabF.
* 3-Oxooctanoyl-[acp] <=> (3R)-3-Hydroxyoctanoyl-[acyl-carrier protein]. (3R)-3-Hydroxyoctanoyl-[acyl-carrier protein] + NADP+ <=> 3-Oxooctanoyl-[acp] + NADPH + H+ (R04536, EC 1.1.1.100). Catalysed by 3-oxoacyl-[acyl-carrier protein] reductase: SLV14_000655, fabG.
* trans-Oct-2-enoyl-[acp] <=> Octanoyl-[acp]. Octanoyl-[acp] + NAD+ <=> trans-Oct-2-enoyl-[acp] + NADH + H+ (R04958, EC 1.3.1.9). Catalysed by enoyl-[acyl-carrier protein] reductase / trans-2-enoyl-CoA reductase (NAD+): fabV.
* Octanoyl-[acp] + Malonyl-[acyl-carrier protein] => 3-Oxodecanoyl-[acp]. Octanoyl-[acp] + Malonyl-[acyl-carrier protein] <=> 3-Oxodecanoyl-[acp] + CO2 + Acyl-carrier protein (R04960, EC 2.3.1.179). Catalysed by 3-oxoacyl-[acyl-carrier-protein] synthase II: fabF.
* 3-Oxodecanoyl-[acp] <=> (3R)-3-Hydroxydecanoyl-[acyl-carrier protein]. (3R)-3-Hydroxydecanoyl-[acyl-carrier protein] + NADP+ <=> 3-Oxodecanoyl-[acp] + NADPH (R04534, EC 1.1.1.100). Catalysed by 3-oxoacyl-[acyl-carrier protein] reductase: SLV14_000655, fabG.
* trans-Dec-2-enoyl-[acp] <=> Decanoyl-[acp]. Decanoyl-[acp] + NAD+ <=> trans-Dec-2-enoyl-[acp] + NADH + H+ (R04961, EC 1.3.1.9). Catalysed by enoyl-[acyl-carrier protein] reductase / trans-2-enoyl-CoA reductase (NAD+): fabV.
* Decanoyl-[acp] + Malonyl-[acyl-carrier protein] => 3-Oxododecanoyl-[acp]. Decanoyl-[acp] + Malonyl-[acyl-carrier protein] <=> 3-Oxododecanoyl-[acp] + CO2 + Acyl-carrier protein (R04963, EC 2.3.1.179). Catalysed by 3-oxoacyl-[acyl-carrier-protein] synthase II: fabF.
* 3-Oxododecanoyl-[acp] <=> (3R)-3-Hydroxydodecanoyl-[acyl-carrier protein]. (3R)-3-Hydroxydodecanoyl-[acyl-carrier protein] + NADP+ <=> 3-Oxododecanoyl-[acp] + NADPH + H+ (R04964, EC 1.1.1.100). Catalysed by 3-oxoacyl-[acyl-carrier protein] reductase: SLV14_000655, fabG.
* trans-Dodec-2-enoyl-[acp] <=> Dodecanoyl-[acyl-carrier protein]. Dodecanoyl-[acyl-carrier protein] + NAD+ <=> trans-Dodec-2-enoyl-[acp] + NADH + H+ (R04724, EC 1.3.1.9). Catalysed by enoyl-[acyl-carrier protein] reductase / trans-2-enoyl-CoA reductase (NAD+): fabV.
* Dodecanoyl-[acyl-carrier protein] + Malonyl-[acyl-carrier protein] => 3-Oxotetradecanoyl-[acp]. Dodecanoyl-[acyl-carrier protein] + Malonyl-[acyl-carrier protein] <=> 3-Oxotetradecanoyl-[acp] + CO2 + Acyl-carrier protein (R04726, EC 2.3.1.179). Catalysed by 3-oxoacyl-[acyl-carrier-protein] synthase II: fabF.
* 3-Oxotetradecanoyl-[acp] <=> (3R)-3-Hydroxytetradecanoyl-[acyl-carrier protein]. (3R)-3-Hydroxytetradecanoyl-[acyl-carrier protein] + NADP+ <=> 3-Oxotetradecanoyl-[acp] + NADPH + H+ (R04566, EC 1.1.1.100). Catalysed by 3-oxoacyl-[acyl-carrier protein] reductase: SLV14_000655, fabG.
* trans-Tetradec-2-enoyl-[acp] <=> Tetradecanoyl-[acp]. Tetradecanoyl-[acp] + NAD+ <=> trans-Tetradec-2-enoyl-[acp] + NADH + H+ (R04966, EC 1.3.1.9). Catalysed by enoyl-[acyl-carrier protein] reductase / trans-2-enoyl-CoA reductase (NAD+): fabV.
* Tetradecanoyl-[acp] + Malonyl-[acyl-carrier protein] => 3-Oxohexadecanoyl-[acp]. Tetradecanoyl-[acp] + Malonyl-[acyl-carrier protein] <=> 3-Oxohexadecanoyl-[acp] + CO2 + Acyl-carrier protein (R04968, EC 2.3.1.179). Catalysed by 3-oxoacyl-[acyl-carrier-protein] synthase II: fabF.
* 3-Oxohexadecanoyl-[acp] <=> (3R)-3-Hydroxypalmitoyl-[acyl-carrier protein]. (3R)-3-Hydroxypalmitoyl-[acyl-carrier protein] + NADP+ <=> 3-Oxohexadecanoyl-[acp] + NADPH + H+ (R04543, EC 1.1.1.100). Catalysed by 3-oxoacyl-[acyl-carrier protein] reductase: SLV14_000655, fabG.
* trans-Hexadec-2-enoyl-[acp] <=> Hexadecanoyl-[acp]. Hexadecanoyl-[acp] + NAD+ <=> trans-Hexadec-2-enoyl-[acp] + NADH + H+ (R04969, EC 1.3.1.9). Catalysed by enoyl-[acyl-carrier protein] reductase / trans-2-enoyl-CoA reductase (NAD+): fabV.
* Hexadecanoic acid => Palmitoyl-CoA. ATP + Hexadecanoic acid + CoA <=> AMP + Palmitoyl-CoA + Diphosphate (R01280, EC 6.2.1.3). Catalysed by long-chain-fatty-acid---CoA ligase: SLV14_007491.
* Acyl-[acyl-carrier protein] + Malonyl-[acyl-carrier protein] => 3-Oxoacyl-[acyl-carrier protein]. Acyl-[acyl-carrier protein] + Malonyl-[acyl-carrier protein] <=> 3-Oxoacyl-[acyl-carrier protein] + CO2 + Acyl-carrier protein (R02768, EC 2.3.1.179). Catalysed by 3-oxoacyl-[acyl-carrier-protein] synthase II: fabF.
* 3-Oxoacyl-[acyl-carrier protein] <=> (3R)-3-Hydroxyacyl-[acyl-carrier protein]. (3R)-3-Hydroxyacyl-[acyl-carrier protein] + NADP+ <=> 3-Oxoacyl-[acyl-carrier protein] + NADPH + H+ (R02767, EC 1.1.1.100). Catalysed by 3-oxoacyl-[acyl-carrier protein] reductase: SLV14_000655, fabG.
* trans-2,3-Dehydroacyl-[acyl-carrier protein] <=> Acyl-[acyl-carrier protein]. Acyl-[acyl-carrier protein] + NAD+ <=> trans-2,3-Dehydroacyl-[acyl-carrier protein] + NADH + H+ (R01403, EC 1.3.1.9). Catalysed by enoyl-[acyl-carrier protein] reductase / trans-2-enoyl-CoA reductase (NAD+): fabV.
* Hexadecanoyl-[acp] + Malonyl-[acyl-carrier protein] => 3-Oxostearoyl-[acp]. Hexadecanoyl-[acp] + Malonyl-[acyl-carrier protein] <=> 3-Oxostearoyl-[acp] + Acyl-carrier protein + CO2 (R07762, EC 2.3.1.179). Catalysed by 3-oxoacyl-[acyl-carrier-protein] synthase II: fabF.
* 3-Oxostearoyl-[acp] <=> (3R)-3-Hydroxyoctadecanoyl-[acyl-carrier protein]. 3-Oxostearoyl-[acp] + NADPH + H+ <=> (3R)-3-Hydroxyoctadecanoyl-[acyl-carrier protein] + NADP+ (R07763, EC 1.1.1.100). Catalysed by 3-oxoacyl-[acyl-carrier protein] reductase: SLV14_000655, fabG.
* Octadecanoyl-[acyl-carrier protein] => Oleoyl-[acyl-carrier protein]. Octadecanoyl-[acyl-carrier protein] + 2 Reduced ferredoxin + Oxygen + 2 H+ <=> Oleoyl-[acyl-carrier protein] + 2 Oxidized ferredoxin + 2 H2O (R03370, EC 1.14.19.2). Catalysed by acyl-[acyl-carrier protein] desaturase: SLV14_005266.
* Hexadecanoyl-[acp] => Hexadecenoyl-[acyl-carrier protein]. Hexadecanoyl-[acp] + 2 Reduced ferredoxin + Oxygen + 2 H+ <=> Hexadecenoyl-[acyl-carrier protein] + 2 Oxidized ferredoxin + 2 H2O (R08161, EC 1.14.19.2). Catalysed by acyl-[acyl-carrier protein] desaturase: SLV14_005266.
* Long-chain fatty acid => Long-chain acyl-CoA. ATP + Long-chain fatty acid + CoA <=> AMP + Diphosphate + Long-chain acyl-CoA (R00390, EC 6.2.1.3). Catalysed by long-chain-fatty-acid---CoA ligase: SLV14_007491.

The pathway described above: Fatty acid biosynthesis - Streptomyces explomaris
KEGG pathway sexp00061
Class: Metabolism > Lipid metabolism

## Modules complete in this genome
* beta-Oxidation, acyl-CoA synthesis (M00086)
